Folate biosynthesis - Alkalitalea saponilacus
KEGG pathway asx00790
Organism: Alkalitalea saponilacus (Prokaryotes > Bacteria > Bacteroidota > Alkalitalea)
Genes are placed on KEGG's reference pathway by orthology. The organism may not use every step.
Only part of this genome's gene assignments is listed here.
Class: Metabolism > Metabolism of cofactors and vitamins

PreQ1 biosynthesis, GTP => 7-Aminomethyl-7-deazaguanine (module M00988, complete in this genome)
1) GTP => Formamidopyrimidine nucleoside triphosphate. GTP + H2O <=> Formamidopyrimidine nucleoside triphosphate (R00428, EC 3.5.4.16). Catalysed by GTP cyclohydrolase IA: folE (CDL62_10555).
2) Formamidopyrimidine nucleoside triphosphate => 2,5-Diaminopyrimidine nucleoside triphosphate. Formamidopyrimidine nucleoside triphosphate + H2O <=> 2,5-Diaminopyrimidine nucleoside triphosphate + Formate (R05046, EC 3.5.4.16). Catalysed by GTP cyclohydrolase IA: folE.
3) 2,5-Diaminopyrimidine nucleoside triphosphate <=> 2,5-Diamino-6-(5'-triphosphoryl-3',4'-trihydroxy-2'-oxopentyl)-amino-4-oxopyrimidine (R05048, EC 3.5.4.16). Catalysed by GTP cyclohydrolase IA: folE.
4) 2,5-Diamino-6-(5'-triphosphoryl-3',4'-trihydroxy-2'-oxopentyl)-amino-4-oxopyrimidine => 7,8-Dihydroneopterin 3'-triphosphate. 7,8-Dihydroneopterin 3'-triphosphate + H2O <=> 2,5-Diamino-6-(5'-triphosphoryl-3',4'-trihydroxy-2'-oxopentyl)-amino-4-oxopyrimidine (R04639, EC 3.5.4.16). Catalysed by GTP cyclohydrolase IA: folE.
5) 7,8-Dihydroneopterin 3'-triphosphate => 6-Carboxy-5,6,7,8-tetrahydropterin. 7,8-Dihydroneopterin 3'-triphosphate + H2O <=> 6-Carboxy-5,6,7,8-tetrahydropterin + Acetaldehyde + Triphosphate (R09959, EC 4.1.2.50). Catalysed by 6-pyruvoyltetrahydropterin/6-carboxytetrahydropterin synthase: CDL62_07935.
6) 6-Carboxy-5,6,7,8-tetrahydropterin => 7-Carboxy-7-carbaguanine. 6-Carboxy-5,6,7,8-tetrahydropterin <=> 7-Carboxy-7-carbaguanine + Ammonia (R10002, EC 4.3.99.3). Catalysed by 7-carboxy-7-deazaguanine synthase: CDL62_17605.
7) 7-Carboxy-7-carbaguanine => 7-Cyano-7-carbaguanine. 2 ATP + Ammonia + 7-Carboxy-7-carbaguanine <=> 2 AMP + 2 Diphosphate + 7-Cyano-7-carbaguanine (R09978, EC 6.3.4.20). Catalysed by 7-cyano-7-deazaguanine synthase: queC (CDL62_17600).
8) 7-Cyano-7-carbaguanine => 7-Aminomethyl-7-carbaguanine. 7-Aminomethyl-7-carbaguanine + 2 NADP+ <=> 7-Cyano-7-carbaguanine + 2 NADPH + 2 H+ (R07605, EC 1.7.1.13). Catalysed by 7-cyano-7-deazaguanine reductase: CDL62_17610; 7-cyano-7-deazaguanine reductase: queF (CDL62_13830).

Tetrahydrofolate biosynthesis, GTP => THF (module M00126, partly present)
1) GTP => Formamidopyrimidine nucleoside triphosphate. Reaction R00428 (folE), as in step 1 of module M00988.
2) Formamidopyrimidine nucleoside triphosphate => 2,5-Diaminopyrimidine nucleoside triphosphate. Reaction R05046 (folE), as in step 2 of module M00988.
3) 2,5-Diaminopyrimidine nucleoside triphosphate => 2,5-Diamino-6-(5'-triphosphoryl-3',4'-trihydroxy-2'-oxopentyl)-amino-4-oxopyrimidine. Reaction R05048 (folE), as in step 3 of module M00988.
4) 2,5-Diamino-6-(5'-triphosphoryl-3',4'-trihydroxy-2'-oxopentyl)-amino-4-oxopyrimidine => 7,8-Dihydroneopterin 3'-triphosphate. Reaction R04639 (folE), as in step 4 of module M00988.
5) 7,8-Dihydroneopterin 3'-triphosphate => Dihydroneopterin phosphate. Reaction R04638.
6) Dihydroneopterin phosphate => 7,8-Dihydroneopterin. Reaction R04621.
  Alternative to steps 5-6: 7,8-Dihydroneopterin 3'-triphosphate => 7,8-Dihydroneopterin. 7,8-Dihydroneopterin 3'-triphosphate + 3 H2O <=> 7,8-Dihydroneopterin + 3 Orthophosphate (R04620, EC 3.1.3.1). Catalysed by alkaline phosphatase: CDL62_03045.
7) 7,8-Dihydroneopterin => 6-(Hydroxymethyl)-7,8-dihydropterin. 7,8-Dihydroneopterin <=> Glycolaldehyde + 6-(Hydroxymethyl)-7,8-dihydropterin (R03504, EC 4.1.2.25). Catalysed by 7,8-dihydroneopterin aldolase/epimerase/oxygenase: folB (CDL62_10150).
8) 6-(Hydroxymethyl)-7,8-dihydropterin => 6-Hydroxymethyl-7,8-dihydropterin diphosphate. ATP + 6-(Hydroxymethyl)-7,8-dihydropterin <=> AMP + 6-Hydroxymethyl-7,8-dihydropterin diphosphate (R03503, EC 2.7.6.3). Catalysed by 2-amino-4-hydroxy-6-hydroxymethyldihydropteridine diphosphokinase: folK (CDL62_00785), folK (CDL62_09335).
9) From the product of step 7: 6-(Hydroxymethyl)-7,8-dihydropterin => Dihydropteroate. 6-(Hydroxymethyl)-7,8-dihydropterin + 4-Aminobenzoate <=> Dihydropteroate + H2O (R03066, EC 2.5.1.15). Catalysed by dihydropteroate synthase: folP (CDL62_17565).
10) From the product of step 8: 6-Hydroxymethyl-7,8-dihydropterin diphosphate => Dihydropteroate. 6-Hydroxymethyl-7,8-dihydropterin diphosphate + 4-Aminobenzoate <=> Diphosphate + Dihydropteroate (R03067, EC 2.5.1.15). Catalysed by dihydropteroate synthase: folP.
11) Dihydropteroate => Dihydrofolate. ATP + Dihydropteroate + L-Glutamate <=> ADP + Orthophosphate + Dihydrofolate (R02237, EC 6.3.2.12, 6.3.2.17). Catalysed by dihydrofolate synthase / folylpolyglutamate synthase: CDL62_11225.
12) Dihydrofolate <=> Tetrahydrofolate. Reaction R00936 or R00939.

Further reactions
  GTP => 2,5-Diamino-6-(5-phospho-D-ribosylamino)pyrimidin-4(3H)-one. GTP + 4 H2O <=> Formate + 2,5-Diamino-6-(5-phospho-D-ribosylamino)pyrimidin-4(3H)-one + 2 Orthophosphate (R00425, EC 3.5.4.25). Catalysed by 3,4-dihydroxy 2-butanone 4-phosphate synthase / GTP cyclohydrolase II: CDL62_02805.
  7,8-Dihydroneopterin 3'-triphosphate => 6-Pyruvoyltetrahydropterin. 7,8-Dihydroneopterin 3'-triphosphate <=> 6-Pyruvoyltetrahydropterin + Triphosphate (R04286, EC 4.2.3.12). Catalysed by 6-pyruvoyltetrahydropterin/6-carboxytetrahydropterin synthase: CDL62_07935.
  7,8-Dihydroneopterin 3'-triphosphate <=> 7,8-Dihydromonapterin 3'-triphosphate (R11082, EC 5.1.99.7). Catalysed by D-erythro-7,8-dihydroneopterin triphosphate epimerase: folX (CDL62_00790).
  7,8-Dihydroneopterin => 7,8-Dihydroxanthopterin. 7,8-Dihydroneopterin + Oxygen <=> 7,8-Dihydroxanthopterin + Formate + Glycolaldehyde (R11037, EC 1.13.11.81). Catalysed by 7,8-dihydroneopterin aldolase/epimerase/oxygenase: folB.
  7,8-Dihydroneopterin <=> 7,8-Dihydromonapterin (R11073, EC 5.1.99.8). Catalysed by 7,8-dihydroneopterin aldolase/epimerase/oxygenase: folB.
  4-(beta-D-Ribofuranosyl)aniline 5'-phosphate + 6-Hydroxymethyl-7,8-dihydropterin diphosphate => N-[(7,8-Dihydropterin-6-yl)methyl]-4-(beta-D-ribofuranosyl)aniline 5'-phosphate. 6-Hydroxymethyl-7,8-dihydropterin diphosphate + 4-(beta-D-Ribofuranosyl)aniline 5'-phosphate <=> N-[(7,8-Dihydropterin-6-yl)methyl]-4-(beta-D-ribofuranosyl)aniline 5'-phosphate + Diphosphate (R10339, EC 2.5.1.105). Catalysed by 7,8-dihydropterin-6-yl-methyl-4-(beta-D-ribofuranosyl)aminobenzene 5'-phosphate synthase: CDL62_01460.
  Tetrahydrofolate <=> THF-L-glutamate. ATP + Tetrahydrofolate + L-Glutamate <=> ADP + Orthophosphate + THF-L-glutamate (R00942, EC 6.3.2.17). Catalysed by dihydrofolate synthase / folylpolyglutamate synthase: CDL62_11225.
  4a-Hydroxytetrahydrobiopterin => Dihydrobiopterin. 4a-Hydroxytetrahydrobiopterin <=> Dihydrobiopterin + H2O (R04734, EC 4.2.1.96). Catalysed by 4a-hydroxytetrahydrobiopterin dehydratase: CDL62_11725.
  7,8-Dihydrobiopterin => Tetrahydrobiopterin. Tetrahydrobiopterin + NADP+ <=> 7,8-Dihydrobiopterin + NADPH + H+ (R11765, EC 1.5.1.33). Catalysed by pteridine reductase: CDL62_00795.
  Chorismate => 4-Amino-4-deoxychorismate. Chorismate + L-Glutamine <=> 4-Amino-4-deoxychorismate + L-Glutamate (R01716, EC 2.6.1.85). Catalysed by para-aminobenzoate synthetase component I: CDL62_02025.
  4-Amino-4-deoxychorismate => 4-Aminobenzoate. 4-Amino-4-deoxychorismate <=> 4-Aminobenzoate + Pyruvate (R05553, EC 4.1.3.38). Catalysed by 4-amino-4-deoxychorismate lyase: CDL62_03085.
  Biopterin => Tetrahydrobiopterin. Tetrahydrobiopterin + 2 NADP+ <=> Biopterin + 2 NADPH + 2 H+ (R01812, EC 1.5.1.33). Catalysed by pteridine reductase: CDL62_00795.
  Biopterin => 7,8-Dihydrobiopterin. 7,8-Dihydrobiopterin + NADP+ <=> Biopterin + NADPH + H+ (R12644, EC 1.5.1.33). Catalysed by pteridine reductase: CDL62_00795.
  THF-polyglutamate <=> THF-polyglutamate. ATP + THF-polyglutamate(n) + L-Glutamate <=> ADP + Orthophosphate + THF-polyglutamate(n+1) (R04241, EC 6.3.2.17). Catalysed by dihydrofolate synthase / folylpolyglutamate synthase: CDL62_11225.

Modules complete in this genome
  PreQ1 biosynthesis, GTP => 7-Aminomethyl-7-deazaguanine (M00988)
